Organism: Thryothorus ludovicianus. Proteins placed by automatic annotation (unreviewed entries).

Member: 3-hydroxyisobutyryl-CoA hydrolase (EC 3.1.2.4). Genes: Hibch (THRLUD_R12195, A0A7K7YWD5)
  3-hydroxy-2-methylpropanoyl-CoA + H2O = 3-hydroxy-2-methylpropanoate + CoA + H(+) [RHEA:20888]

Pathway: L-valine degradation (amino-acid degradation) in Thryothorus ludovicianus.
